GDP-alpha-D-mannose biosynthesis in Tilletiopsis washingtonensis

Class: Nucleotide-sugar biosynthesis. Proteins placed by automatic annotation (unreviewed entries).

Sub-pathway: alpha-D-mannose 1-phosphate from D-fructose 6-phosphate
Step 1 of 2: mannose-6-phosphate isomerase (EC 5.3.1.8). Genes: FA09DRAFT_317962 (A0A316Z9J9)
  D-mannose 6-phosphate = D-fructose 6-phosphate [RHEA:12356]
Step 2 of 2: phosphomannomutase (EC 5.4.2.8). Genes: FA09DRAFT_361893 (A0A316Z4U1)
  alpha-D-mannose 1-phosphate = D-mannose 6-phosphate [RHEA:11140]
